# Carbohydrate metabolism > sucrose metabolism > biosynthesis > sucrose-phosphate phosphatase

Organism: Brassica napus
Source: MapMan bin assignment (PLAZA 5.0)

Genes assigned to this bin (19):
- A03p19770
- A04p05500
- A04p07090
- A04p27310
- A04p27330
- A05p19570
- A08p03080
- A09p34170
- A09p47270
- C03p23060
- C03p89740
- C04p38180
- C04p40670
- C04p64830
- C05p31350
- C05p31360
- C06p13010
- C06p13070
- C08p29500

Identifier: 3.1.2.8
Parent bin: Carbohydrate metabolism > sucrose metabolism > biosynthesis
